Organism: Peribacillus butanolivorans PHB-7a, genome GCF_003410415.1 (Bacilli); 12 of 12 orthologous groups of one pathway present.

- ArgA, N-acetylglutamate synthase (COG1246; EC 2.3.1.1): DTO10_RS16165 (WP_116821503.1, 261 aa), DTO10_RS22665 (WP_056528836.1, 151 aa), DTO10_RS22885 (WP_098175105.1, 117 aa)
- ArgJ, Glutamate N-acetyltransferase (ornithine transacetylase) (COG1364; EC 2.3.1.1;EC 2.3.1.35): DTO10_RS18590 (WP_116821695.1, 410 aa)
- ArgB, N-acetylglutamate kinase (COG0548; EC 2.7.2.8): DTO10_RS18595 (WP_116821696.1, 256 aa)
- ArgC, N-acetyl-gamma-glutamylphosphate reductase (COG0002; EC 1.2.1.38): DTO10_RS18585 (WP_116821694.1, 344 aa)
- ArgD, Acetylornithine aminotransferase (COG0160; EC 2.6.1.11): DTO10_RS11485 (WP_116821242.1, 450 aa)
- ArgD, Acetylornithine aminotransferase (COG4992; EC 2.6.1.11;EC 2.6.1.17): DTO10_RS02355 (WP_056525074.1, 457 aa), DTO10_RS06010 (WP_083450848.1, 397 aa), DTO10_RS18600 (WP_098174879.1, 383 aa)
- ArgE, Acetylornithine deacetylase (COG0624; EC 3.5.1.16): DTO10_RS01465 (WP_244923502.1, 421 aa), DTO10_RS04145 (WP_223305536.1, 379 aa), DTO10_RS05510 (WP_162878670.1, 470 aa), DTO10_RS06430 (WP_116820925.1, 437 aa), DTO10_RS14420 (WP_098176951.1, 354 aa), DTO10_RS21085 (WP_244923586.1, 384 aa), DTO10_RS21730 (WP_098177562.1, 405 aa), DTO10_RS24870 (WP_098174517.1, 393 aa), DTO10_RS25795 (WP_098177651.1, 408 aa), DTO10_RS25940 (WP_116822167.1, 410 aa)
- CarA, Carbamoylphosphate synthase small subunit (COG0505; EC 6.3.5.5): DTO10_RS18605 (WP_056528161.1, 360 aa), DTO10_RS20210 (WP_098175394.1, 368 aa)
- CarB, Carbamoylphosphate synthase large subunit (COG0458; EC 6.3.5.5): DTO10_RS12750 (WP_116821280.1, 230 aa), DTO10_RS18610 (WP_116821697.1, 1039 aa), DTO10_RS20215 (WP_098175393.1, 1068 aa)
- ArgF, Ornithine carbamoyltransferase (COG0078; EC 2.1.3.3): DTO10_RS18615 (WP_116821698.1, 319 aa)
- ArgG, Argininosuccinate synthase (COG0137; EC 6.3.4.5): DTO10_RS05155 (WP_053347289.1, 401 aa)
- ArgH, Argininosuccinate lyase (COG0165; EC 4.3.2.1): DTO10_RS05150 (WP_056529342.1, 459 aa), DTO10_RS14735 (WP_116821391.1, 494 aa)

Pathway or system: Arginine biosynthesis.
